L-serine biosynthesis in Zosterops borbonicus

Class: Amino-acid biosynthesis. Proteins placed by automatic annotation (unreviewed entries).

Sub-pathway: L-serine from 3-phospho-D-glycerate
Step 1 of 3: phosphoglycerate dehydrogenase (EC 1.1.1.95). Genes: HGM15179_009302 (A0A8K1GH52)
  (2R)-3-phosphoglycerate + NAD(+) = 3-phosphooxypyruvate + NADH + H(+) [RHEA:12641]
Step 2 of 3: phosphoserine transaminase (EC 2.6.1.52). Genes: HGM15179_017596 (A0A8K1LD69)
  O-phospho-L-serine + 2-oxoglutarate = 3-phosphooxypyruvate + L-glutamate [RHEA:14329]
Step 3 of 3: phosphoserine phosphatase (EC 3.1.3.3). Genes: HGM15179_002599 (A0A8K1LSQ1)
  O-phospho-L-serine + H2O = L-serine + phosphate [RHEA:21208]
  O-phospho-D-serine + H2O = D-serine + phosphate [RHEA:24873]
